Pentose phosphate pathway in Flagellimonas sediminis

Class: Carbohydrate degradation. Proteins placed by automatic annotation (unreviewed entries).

Sub-pathway: D-glyceraldehyde 3-phosphate and beta-D-fructose 6-phosphate from D-ribose 5-phosphate and D-xylulose 5-phosphate (non-oxidative stage)
Step 2 of 3: transaldolase (EC 2.2.1.2). Genes: fsa (GTK07_12170, A0A6I5KVT4)
  D-sedoheptulose 7-phosphate + D-glyceraldehyde 3-phosphate = D-erythrose 4-phosphate + beta-D-fructose 6-phosphate [RHEA:17053]

Sub-pathway: D-ribulose 5-phosphate from D-glucose 6-phosphate (oxidative stage)
Step 1 of 3: glucose-6-phosphate dehydrogenase (NADP(+)) (EC 1.1.1.49); glucose-6-phosphate dehydrogenase [NAD(P)(+)] (EC 1.1.1.363). Genes: zwf (GTK07_11585, A0A6I5KW06)
  D-glucose 6-phosphate + NADP(+) = 6-phospho-D-glucono-1,5-lactone + NADPH + H(+) [RHEA:15841]
Step 2 of 3: 6-phosphogluconolactonase (EC 3.1.1.31). Genes: pgl (GTK07_11590, A0A6I5L4Y2)
  6-phospho-D-glucono-1,5-lactone + H2O = 6-phospho-D-gluconate + H(+) [RHEA:12556]
Step 3 of 3: phosphogluconate dehydrogenase (NADP(+)-dependent, decarboxylating) (EC 1.1.1.44). Genes: gndA (GTK07_11580, A0A6I5L193)
  6-phospho-D-gluconate + NADP(+) = D-ribulose 5-phosphate + CO2 + NADPH [RHEA:10116]
